A KEGG organism pathway
Organism: Vibrio qinghaiensis (Prokaryotes > Bacteria > other Gammaproteobacteria > Vibrio)
Derived from the reference map by orthology, which does not show that the pathway is active here.

## Reactions
  Digalactosylceramide => Galactosylceramide. Digalactosylceramide + H2O <=> Galactosylceramide + D-Galactose (R04019, EC 3.2.1.22). Catalysed by alpha-galactosidase: CCZ37_05595.
  Gangliotriaosylceramide-II3 sulfate => Lactosylceramide sulfate. Gangliotriaosylceramide-II3 sulfate + H2O <=> Lactosylceramide sulfate + N-Acetyl-D-galactosamine (R12963, EC 3.2.1.52). Catalysed by hexosaminidase: CCZ37_02665, CCZ37_09715.
  Globoside => alpha-D-Galactosyl-(1->4)-beta-D-galactosyl-(1->4)-beta-D-glucosyl-(1<->1)-ceramide. alpha-D-Galactosyl-(1->4)-beta-D-galactosyl-(1->4)-beta-D-glucosyl-(1<->1)-ceramide + N-Acetyl-D-galactosamine <=> Globoside + H2O (R04184, EC 3.2.1.52). Catalysed by hexosaminidase: CCZ37_02665, CCZ37_09715.
  alpha-D-Galactosyl-(1->4)-beta-D-galactosyl-(1->4)-beta-D-glucosyl-(1<->1)-ceramide => Lactosylceramide. alpha-D-Galactosyl-(1->4)-beta-D-galactosyl-(1->4)-beta-D-glucosyl-(1<->1)-ceramide + H2O <=> D-Galactose + Lactosylceramide (R03618, EC 3.2.1.22). Catalysed by alpha-galactosidase: CCZ37_05595.
  N-Acetyl-D-galactosaminyl-(N-acetylneuraminyl)-D-galactosyl-D-glucosylceramide => GM3. N-Acetyl-D-galactosaminyl-(N-acetylneuraminyl)-D-galactosyl-D-glucosylceramide + H2O <=> GM3 + N-Acetyl-D-galactosamine (R04586, EC 3.2.1.52). Catalysed by hexosaminidase: CCZ37_02665, CCZ37_09715.
  GA2 => Lactosylceramide. GA2 + H2O <=> Lactosylceramide + N-Acetyl-D-galactosamine (R03492, EC 3.2.1.52). Catalysed by hexosaminidase: CCZ37_02665, CCZ37_09715.

The pathway described above: Sphingolipid metabolism - Vibrio qinghaiensis
KEGG pathway vqi00600
Class: Metabolism > Lipid metabolism
